Disease: autosomal recessive distal hereditary motor neuronopathy 6
Species: Mus musculus
Database: Rat Genome Database disease ontology annotations
Description: An autosomal recessive distal hereditary motor neuronopathy characterized by onset of distal muscle weakness in early infancy and that has material basis in homozygous mutation in the REEP1 gene on chromosome 2p11.
Identifier: DOID:0081425
Synonyms: distal hereditary motor neuropathy, autosomal recessive 6; distal spinal muscular atrophy, autosomal recessive, 6; Distal Spinal Muscular Atrophy Type 6; DSMA6; HMNR6
Parent terms: is a autosomal recessive distal hereditary motor neuronopathy
Evidence codes: ISO sequence orthology

Genes annotated directly (1):
- Reep1 (receptor accessory protein 1): ISO from OMIM; ISO from ClinVar PMID:25741868
